A pathway in Pan troglodytes.

Steps of the pathway (the order is not curated; it follows the arrows of the diagram):
1. MIB1 -| MFN1
2. (MFN1, MFN2) -> (MFN1, MFN2, OPA1, BNIP3)
3. (MFN1, MFN2, OPA1, BNIP3) -> (MFN1, MFN2)
4. DNM1L [sarcoplasmic reticulum] -> DNM1L [sarcoplasmic reticulum]

Also drawn, without a connecting line: BCL2L1; MTFP1 [sarcoplasmic reticulum]; BAX; SH3GL2; PLD1

Gene products (13): MIB1, MFN1, FIS1, MFN2, OPA1, BNIP3, PHB1, DNM1L, BAX, BCL2L1, SH3GL2, PLD1, MTFP1

Pathway name: Mitochondrial fission and fusion
Pan troglodytes pathway, WikiPathways WP4318
This pathway was inferred from Homo sapiens pathway WP4318.gpml (WP4318_r137935) with a 100.0% conversion rate.
Classified as: mitochondria fusion pathway; mitochondria fission pathway

"The localization, as well as some interaction and modification of the principal proteins involved in the two processes are shown. Once dephosphorylated, DRP1 is recruited to the outer membrane by FIS1 or by another, unknown, component. The oligomerization of DRP1 is followed by constriction of the membrane and mitochondrial fission. The pro-fusion proteins (MFNs on the outer membrane and OPA1 on the inner membrane) oligomerize to induce fusion of the membranes. Other additional components of the machinery are shown." Silvia Campello and Luca Scorrano 2010; diagram derived from Figure 1.

Diagram labels: Mitochondrial fusion; Mitochondrial fission
References:
- Campello S et al. (2010) Mitochondrial shape changes: orchestrating cell pathophysiology. EMBO Rep. PMID 20725092